Hopanoid biosynthesis in Actinophytocola xanthii

Class: Secondary metabolite biosynthesis. Proteins placed by automatic annotation (unreviewed entries).

Other members. Genes: BU204_21390 (A0A1Q8CMH6)
